Organism: Ferrimonas sediminicola. Proteins placed by automatic annotation (unreviewed entries).

Sub-pathway: dUMP from dCTP (dUTP route)
Step 1 of 2: dCTP deaminase (EC 3.5.4.13). Genes: dcd (FCL40_04395, A0A4U1BJY6)
  dCTP + H2O + H(+) = dUTP + NH4(+) [RHEA:22680]
Step 2 of 2: dUTP diphosphatase (EC 3.6.1.23). Genes: dut (FCL40_15300, A0A4U1B9V7)
  dUTP + H2O = dUMP + diphosphate + H(+) [RHEA:10248]

Pathway: dUMP biosynthesis (pyrimidine metabolism) in Ferrimonas sediminicola.
